A KEGG organism pathway
Organism: Rathayibacter rathayi (Prokaryotes > Bacteria > Actinomycetota > Rathayibacter)
Projected from a reference pathway through KEGG orthologs, so not all of it need apply to this organism.

[Reaction sequence 1]
(1) Ammonia => L-Glutamine. ATP + L-Glutamate + Ammonia <=> ADP + Orthophosphate + L-Glutamine (R00253, EC 6.3.1.2). Catalysed by glutamine synthetase: glnA (C1O28_06145), C1O28_06185.
(2) L-Glutamine => Carbamoyl phosphate. 2 ATP + L-Glutamine + HCO3- + H2O <=> 2 ADP + Orthophosphate + L-Glutamate + Carbamoyl phosphate (R00575, EC 6.3.5.5). Catalysed by carbamoyl-phosphate synthase large subunit: carB (C1O28_05335); carbamoyl-phosphate synthase small subunit: C1O28_05330.
(3) Carbamoyl phosphate => L-Citrulline. Carbamoyl phosphate + L-Ornithine <=> Orthophosphate + L-Citrulline (R01398, EC 2.1.3.3). Catalysed by ornithine carbamoyltransferase: argF (C1O28_04350).
(4) L-Citrulline => N-(L-Arginino)succinate. ATP + L-Citrulline + L-Aspartate <=> AMP + Diphosphate + N-(L-Arginino)succinate (R01954, EC 6.3.4.5). Catalysed by argininosuccinate synthase: C1O28_04605.
(5) N-(L-Arginino)succinate => L-Arginine. N-(L-Arginino)succinate <=> Fumarate + L-Arginine (R01086, EC 4.3.2.1). Catalysed by argininosuccinate lyase: argH (C1O28_04355).
(6) L-Arginine => CO2 + Ammonia. L-Arginine + 2 H2O <=> L-Ornithine + CO2 + 2 Ammonia (R13308, EC 3.5.3.27). Catalysed by arginine dihydrolase: C1O28_12145.

[Reaction sequence 2]
(1) L-Glutamate => N-Acetyl-L-glutamate. Acetyl-CoA + L-Glutamate <=> CoA + N-Acetyl-L-glutamate (R00259, EC 2.3.1.1). Catalysed by amino-acid N-acetyltransferase: C1O28_11340; glutamate N-acetyltransferase / amino-acid N-acetyltransferase: C1O28_04335; N-acetylglutamate synthase: C1O28_12890.
(2) N-Acetyl-L-glutamate => N-Acetyl-L-glutamate 5-phosphate. ATP + N-Acetyl-L-glutamate <=> ADP + N-Acetyl-L-glutamate 5-phosphate (R02649, EC 2.7.2.8). Catalysed by acetylglutamate kinase: argB (C1O28_04340).
(3) N-Acetyl-L-glutamate 5-phosphate => N-Acetyl-L-glutamate 5-semialdehyde. N-Acetyl-L-glutamate 5-semialdehyde + Orthophosphate + NADP+ <=> N-Acetyl-L-glutamate 5-phosphate + NADPH + H+ (R03443, EC 1.2.1.38). Catalysed by N-acetyl-gamma-glutamyl-phosphate reductase: C1O28_04330.
(4) N-Acetyl-L-glutamate 5-semialdehyde => N-Acetylornithine. N-Acetylornithine + 2-Oxoglutarate <=> N-Acetyl-L-glutamate 5-semialdehyde + L-Glutamate (R02283, EC 2.6.1.11). Catalysed by acetylornithine/N-succinyldiaminopimelate aminotransferase: C1O28_04345.
(5) N-Acetylornithine <=> L-Ornithine. N-Acetylornithine + L-Glutamate <=> L-Ornithine + N-Acetyl-L-glutamate (R02282, EC 2.3.1.35). Catalysed by glutamate N-acetyltransferase / amino-acid N-acetyltransferase: C1O28_04335.

[Further reactions]
* L-Glutamine => Ammonia. L-Glutamine + H2O <=> L-Glutamate + Ammonia (R00256, EC 3.5.1.2, 6.3.5.5). Catalysed by carbamoyl-phosphate synthase large subunit: carB; carbamoyl-phosphate synthase small subunit: C1O28_05330; phosphoribosylformylglycinamidine synthase subunit PurQ / glutaminase: C1O28_12515.
* 2-Oxoglutarate => L-Glutamate. L-Aspartate + 2-Oxoglutarate <=> Oxaloacetate + L-Glutamate (R00355, EC 2.6.1.1). Catalysed by aspartate aminotransferase: C1O28_01950, C1O28_10490.

This pathway is Arginine biosynthesis - Rathayibacter rathayi.
KEGG pathway rry00220
Class: Metabolism > Amino acid metabolism

[Modules complete in this genome]
* Ornithine biosynthesis, glutamate => ornithine (M00028)
* Arginine biosynthesis, ornithine => arginine (M00844)
* Ornithine-ammonia cycle (M00978)
